A KEGG organism pathway
Organism: Pseudofrankia inefficax (Prokaryotes > Bacteria > Actinomycetota > Pseudofrankia)
Genes are placed on KEGG's reference pathway by orthology. The organism may not use every step.

[Reaction sequence 1]
Step 1: D-Fructose 6-phosphate <=> D-Mannose 6-phosphate. D-Mannose 6-phosphate <=> D-Fructose 6-phosphate (R00772, EC 5.3.1.8). Catalysed by mannose-6-phosphate isomerase: FraEuI1c_6064; glucose/mannose-6-phosphate isomerase: FraEuI1c_6059.
Step 2: D-Mannose 6-phosphate <=> D-Mannose 1-phosphate (R01818, EC 5.4.2.8). Catalysed by phosphomannomutase: FraEuI1c_6061, FraEuI1c_6132; mannose-1-phosphate guanylyltransferase / phosphomannomutase: FraEuI1c_2940.
Step 3: D-Mannose 1-phosphate => GDP-mannose. GTP + D-Mannose 1-phosphate <=> Diphosphate + GDP-mannose (R00885, EC 2.7.7.13). Catalysed by mannose-1-phosphate guanylyltransferase: FraEuI1c_6075; mannose-1-phosphate guanylyltransferase / phosphomannomutase: FraEuI1c_2940.

[Reaction sequence 2]
Step 1: GDP-mannose => GDP-4-dehydro-6-deoxy-D-mannose. GDP-mannose <=> GDP-4-dehydro-6-deoxy-D-mannose + H2O (R00888, EC 4.2.1.47). Catalysed by GDPmannose 4,6-dehydratase: FraEuI1c_4911, FraEuI1c_0194.
Step 2: GDP-4-dehydro-6-deoxy-D-mannose => GDP-L-fucose. GDP-L-fucose + NADP+ <=> GDP-4-dehydro-6-deoxy-D-mannose + NADPH + H+ (R05692, EC 1.1.1.271). Catalysed by GDP-L-fucose synthase: FraEuI1c_0195.

[Further reactions]
- D-Fructose 6-phosphate => D-Fructose 1,6-bisphosphate. ATP + D-Fructose 6-phosphate <=> ADP + D-Fructose 1,6-bisphosphate (R00756, EC 2.7.1.11). Catalysed by 6-phosphofructokinase 1: FraEuI1c_4705; ATP-dependent phosphofructokinase / diphosphate-dependent phosphofructokinase: FraEuI1c_1820.
- D-Fructose 1,6-bisphosphate => D-Fructose 6-phosphate. D-Fructose 1,6-bisphosphate + H2O <=> D-Fructose 6-phosphate + Orthophosphate (R00762, EC 3.1.3.11). Catalysed by fructose-1,6-bisphosphatase II: FraEuI1c_0696.
- D-Fructose 6-phosphate <=> D-Fructose 1,6-bisphosphate. Diphosphate + D-Fructose 6-phosphate <=> Orthophosphate + D-Fructose 1,6-bisphosphate (R00764, EC 2.7.1.90). Catalysed by ATP-dependent phosphofructokinase / diphosphate-dependent phosphofructokinase: FraEuI1c_1820.
- D-Fructose 1,6-bisphosphate <=> D-Glyceraldehyde 3-phosphate. D-Fructose 1,6-bisphosphate <=> Glycerone phosphate + D-Glyceraldehyde 3-phosphate (R01068, EC 4.1.2.13). Catalysed by fructose-bisphosphate aldolase, class II: FraEuI1c_5586, FraEuI1c_0204.
- D-Glyceraldehyde 3-phosphate <=> Glycerone phosphate (R01015, EC 5.3.1.1). Catalysed by triosephosphate isomerase (TIM): FraEuI1c_4877.
- D-Fructose 1-phosphate <=> Glycerone phosphate + D-Glyceraldehyde (R02568, EC 4.1.2.13). Catalysed by fructose-bisphosphate aldolase, class II: FraEuI1c_5586, FraEuI1c_0204.
- (beta-D-Mannuronate)n <=> (Alginate)n (R08693, EC 5.1.3.37). Catalysed by mannuronan 5-epimerase: FraEuI1c_0161, FraEuI1c_0157.
- 1,4-beta-D-Mannan => D-Mannose. 1,4-beta-D-Mannan + (n-1) H2O <=> n D-Mannose (R01332, EC 3.2.1.78). Catalysed by mannan endo-1,4-beta-mannosidase: FraEuI1c_4610.
- L-Rhamnose <=> L-Rhamnulose (R02437, EC 5.3.1.14). Catalysed by L-rhamnose isomerase / sugar isomerase: FraEuI1c_3902.
- L-Rhamnulose => L-Rhamnulose 1-phosphate. ATP + L-Rhamnulose <=> ADP + L-Rhamnulose 1-phosphate (R03014, EC 2.7.1.5). Catalysed by rhamnulokinase: FraEuI1c_3900.
- 2,4-Diketo-3-deoxy-L-fuconate => (S)-Lactate. 2,4-Diketo-3-deoxy-L-fuconate + H2O <=> (S)-Lactate + Pyruvate (R10691, EC 3.7.1.26). Catalysed by 2,4-didehydro-3-deoxy-L-rhamnonate hydrolase: FraEuI1c_2717.
- D-Sorbitol <=> D-Fructose. D-Sorbitol + NAD+ <=> D-Fructose + NADH + H+ (R00875, EC 1.1.1.14). Catalysed by L-iditol 2-dehydrogenase: FraEuI1c_2756, FraEuI1c_5381.
- alpha-D-Glucose <=> D-Fructose (R00878, EC 5.3.1.5). Catalysed by xylose isomerase: FraEuI1c_7037.
- D-Sorbitol => alpha-D-Glucose. D-Sorbitol + Oxygen <=> alpha-D-Glucose + Hydrogen peroxide (R11620, EC 1.1.3.41). Catalysed by alditol oxidase: FraEuI1c_5969.
- D-Allose 6-phosphate <=> D-Allulose 6-phosphate (R09030, EC 5.3.1.6). Catalysed by ribose 5-phosphate isomerase B: FraEuI1c_5123.

Name of this pathway: Fructose and mannose metabolism - Pseudofrankia inefficax
KEGG pathway fri00051
Class: Metabolism > Carbohydrate metabolism

[Modules complete in this genome]
- GDP-L-Fuc biosynthesis, GDP-Man => GDP-L-Fuc (M01016)
- GDP-Man biosynthesis, Fru-6P => GDP-Man (M01000)
